Valine, leucine and isoleucine degradation - Sphingorhabdus lacus
KEGG pathway slaa00280
Organism: Sphingorhabdus lacus (Prokaryotes > Bacteria > Alphaproteobacteria > Sphingorhabdus)
Derived from the reference map by orthology, which does not show that the pathway is active here.
Only part of this genome's gene assignments is listed here.
Class: Metabolism > Amino acid metabolism

[Propanoyl-CoA metabolism, propanoyl-CoA => succinyl-CoA (module M00741, complete in this genome)]
(1) Propanoyl-CoA => (S)-Methylmalonyl-CoA. ATP + Propanoyl-CoA + HCO3- <=> ADP + Orthophosphate + (S)-Methylmalonyl-CoA (R01859, EC 6.4.1.3). Catalysed by propionyl-CoA carboxylase alpha subunit: EUU25_03945; propionyl-CoA carboxylase beta subunit: EUU25_03980.
(2) (S)-Methylmalonyl-CoA <=> (R)-Methylmalonyl-CoA. (R)-Methylmalonyl-CoA <=> (S)-Methylmalonyl-CoA (R02765, EC 5.1.99.1). Catalysed by methylmalonyl-CoA/ethylmalonyl-CoA epimerase: mce (EUU25_03970).
(3) (R)-Methylmalonyl-CoA <=> Succinyl-CoA (R00833, EC 5.4.99.2). Catalysed by methylmalonyl-CoA mutase: EUU25_03960.

[Leucine degradation, leucine => acetoacetate + acetyl-CoA (module M00036, partly present)]
(1) L-Leucine <=> 4-Methyl-2-oxopentanoate. L-Leucine + 2-Oxoglutarate <=> 4-Methyl-2-oxopentanoate + L-Glutamate (R01090, EC 2.6.1.42). Catalysed by branched-chain amino acid aminotransferase: EUU25_03875, EUU25_07235.
(2) 4-Methyl-2-oxopentanoate + Enzyme N6-(lipoyl)lysine => [Dihydrolipoyllysine-residue (2-methylpropanoyl)transferase] S-(3-methylbutanoyl)dihydrolipoyllysine. 4-Methyl-2-oxopentanoate + Thiamin diphosphate <=> 3-Methyl-1-hydroxybutyl-ThPP + CO2 (R07601, EC 1.2.4.4). Catalysed by 2-oxoisovalerate dehydrogenase E1 component subunit alpha: EUU25_04460; 2-oxoisovalerate dehydrogenase E1 component subunit beta: EUU25_04455; 2-oxoisovalerate dehydrogenase E1 component: EUU25_02540. Then: 3-Methyl-1-hydroxybutyl-ThPP + Enzyme N6-(lipoyl)lysine <=> [Dihydrolipoyllysine-residue (2-methylpropanoyl)transferase] S-(3-methylbutanoyl)dihydrolipoyllysine + Thiamin diphosphate (R07602, EC 1.2.4.4). Catalysed by 2-oxoisovalerate dehydrogenase E1 component subunit alpha: EUU25_04460; 2-oxoisovalerate dehydrogenase E1 component subunit beta: EUU25_04455; 2-oxoisovalerate dehydrogenase E1 component: EUU25_02540.
(3) [Dihydrolipoyllysine-residue (2-methylpropanoyl)transferase] S-(3-methylbutanoyl)dihydrolipoyllysine => 3-Methylbutanoyl-CoA + Enzyme N6-(dihydrolipoyl)lysine. 3-Methylbutanoyl-CoA + Enzyme N6-(dihydrolipoyl)lysine <=> CoA + [Dihydrolipoyllysine-residue (2-methylpropanoyl)transferase] S-(3-methylbutanoyl)dihydrolipoyllysine (R04097, EC 2.3.1.168). Catalysed by 2-oxoisovalerate dehydrogenase E2 component (dihydrolipoyl transacylase): EUU25_04450.
(4) Enzyme N6-(dihydrolipoyl)lysine => Enzyme N6-(lipoyl)lysine. Enzyme N6-(dihydrolipoyl)lysine + NAD+ <=> Enzyme N6-(lipoyl)lysine + NADH + H+ (R07618, EC 1.8.1.4). Catalysed by dihydrolipoyl dehydrogenase: lpdA (EUU25_03880), lpdA (EUU25_12510).
(5) From the product of step 3: 3-Methylbutanoyl-CoA => 3-Methylcrotonyl-CoA. 3-Methylbutanoyl-CoA + FAD <=> 3-Methylcrotonyl-CoA + FADH2 (R04095, EC 1.3.8.4, 1.3.8.7). Catalysed by acyl-CoA dehydrogenase: EUU25_02725, EUU25_06480, EUU25_08385, EUU25_13710, EUU25_13720; isovaleryl-CoA dehydrogenase: EUU25_07365.
(6) 3-Methylcrotonyl-CoA => 3-Methylglutaconyl-CoA. ATP + 3-Methylcrotonyl-CoA + HCO3- <=> ADP + Orthophosphate + 3-Methylglutaconyl-CoA (R04138, EC 6.4.1.4). Catalysed by 3-methylcrotonyl-CoA carboxylase alpha subunit: EUU25_02760; 3-methylcrotonyl-CoA carboxylase beta subunit: EUU25_02755.
(7) 3-Methylglutaconyl-CoA <=> (S)-3-Hydroxy-3-methylglutaryl-CoA. Reaction R02085.
(8) (S)-3-Hydroxy-3-methylglutaryl-CoA => Acetoacetate. (S)-3-Hydroxy-3-methylglutaryl-CoA <=> Acetyl-CoA + Acetoacetate (R01360, EC 4.1.3.4). Catalysed by hydroxymethylglutaryl-CoA lyase: EUU25_14065.

[Further reactions]
- L-Leucine <=> 4-Methyl-2-oxopentanoate. L-Leucine + H2O + NAD+ <=> 4-Methyl-2-oxopentanoate + Ammonia + NADH + H+ (R01088, EC 1.4.1.9). Catalysed by leucine dehydrogenase: EUU25_03365.
- 3-Methyl-2-oxobutanoic acid + Thiamin diphosphate => 2-Methyl-1-hydroxypropyl-ThPP. 3-Methyl-2-oxobutanoic acid + Thiamin diphosphate <=> 2-Methyl-1-hydroxypropyl-ThPP + CO2 (R07599, EC 1.2.4.4). Catalysed by 2-oxoisovalerate dehydrogenase E1 component subunit alpha: EUU25_04460; 2-oxoisovalerate dehydrogenase E1 component subunit beta: EUU25_04455; 2-oxoisovalerate dehydrogenase E1 component: EUU25_02540.
- 2-Methyl-1-hydroxypropyl-ThPP + Enzyme N6-(lipoyl)lysine <=> [Dihydrolipoyllysine-residue (2-methylpropanoyl)transferase] S-(2-methylpropanoyl)dihydrolipoyllysine + Thiamin diphosphate (R07600, EC 1.2.4.4). Catalysed by 2-oxoisovalerate dehydrogenase E1 component subunit alpha: EUU25_04460; 2-oxoisovalerate dehydrogenase E1 component subunit beta: EUU25_04455; 2-oxoisovalerate dehydrogenase E1 component: EUU25_02540.
- (S)-3-Methyl-2-oxopentanoic acid + Thiamin diphosphate => 2-Methyl-1-hydroxybutyl-ThPP. (S)-3-Methyl-2-oxopentanoic acid + Thiamin diphosphate <=> 2-Methyl-1-hydroxybutyl-ThPP + CO2 (R07603, EC 1.2.4.4). Catalysed by 2-oxoisovalerate dehydrogenase E1 component subunit alpha: EUU25_04460; 2-oxoisovalerate dehydrogenase E1 component subunit beta: EUU25_04455; 2-oxoisovalerate dehydrogenase E1 component: EUU25_02540.
- Enzyme N6-(lipoyl)lysine + 2-Methyl-1-hydroxybutyl-ThPP => [Dihydrolipoyllysine-residue (2-methylpropanoyl)transferase] S-(2-methylbutanoyl)dihydrolipoyllysine + Thiamin diphosphate. 2-Methyl-1-hydroxybutyl-ThPP + Enzyme N6-(lipoyl)lysine <=> [Dihydrolipoyllysine-residue (2-methylpropanoyl)transferase] S-(2-methylbutanoyl)dihydrolipoyllysine + Thiamin diphosphate (R07604, EC 1.2.4.4). Catalysed by 2-oxoisovalerate dehydrogenase E1 component subunit alpha: EUU25_04460; 2-oxoisovalerate dehydrogenase E1 component subunit beta: EUU25_04455; 2-oxoisovalerate dehydrogenase E1 component: EUU25_02540.
- [Dihydrolipoyllysine-residue (2-methylpropanoyl)transferase] S-(2-methylbutanoyl)dihydrolipoyllysine => (S)-2-Methylbutanoyl-CoA + Enzyme N6-(dihydrolipoyl)lysine. (S)-2-Methylbutanoyl-CoA + Enzyme N6-(dihydrolipoyl)lysine <=> CoA + [Dihydrolipoyllysine-residue (2-methylpropanoyl)transferase] S-(2-methylbutanoyl)dihydrolipoyllysine (R03174, EC 2.3.1.168). Catalysed by 2-oxoisovalerate dehydrogenase E2 component (dihydrolipoyl transacylase): EUU25_04450.
- (S)-2-Methylbutanoyl-CoA => 2-Methylbut-2-enoyl-CoA. (S)-2-Methylbutanoyl-CoA + Acceptor <=> 2-Methylbut-2-enoyl-CoA + Reduced acceptor (R03172, EC 1.3.8.7). Catalysed by acyl-CoA dehydrogenase: EUU25_02725, EUU25_06480, EUU25_08385, EUU25_13710, EUU25_13720.
- 2-Methylbut-2-enoyl-CoA => (2S,3S)-3-Hydroxy-2-methylbutanoyl-CoA. (2S,3S)-3-Hydroxy-2-methylbutanoyl-CoA <=> 2-Methylbut-2-enoyl-CoA + H2O (R04204, EC 4.2.1.17). Catalysed by enoyl-CoA hydratase: EUU25_01235; 3-hydroxyacyl-CoA dehydrogenase / enoyl-CoA hydratase / 3-hydroxybutyryl-CoA epimerase: EUU25_02525.
- (2S,3S)-3-Hydroxy-2-methylbutanoyl-CoA <=> 2-Methylacetoacetyl-CoA. (2S,3S)-3-Hydroxy-2-methylbutanoyl-CoA + NAD+ <=> 2-Methylacetoacetyl-CoA + NADH + H+ (R04203, EC 1.1.1.35). Catalysed by 3-hydroxyacyl-CoA dehydrogenase / enoyl-CoA hydratase / 3-hydroxybutyryl-CoA epimerase: EUU25_02525.
- 2-Methylacetoacetyl-CoA => Propanoyl-CoA + Acetyl-CoA. Propanoyl-CoA + Acetyl-CoA <=> CoA + 2-Methylacetoacetyl-CoA (R00927, EC 2.3.1.16). Catalysed by acetyl-CoA acyltransferase: EUU25_08570, EUU25_11515, EUU25_14950.
- Acetyl-CoA <=> Acetoacetyl-CoA. 2 Acetyl-CoA <=> CoA + Acetoacetyl-CoA (R00238, EC 2.3.1.16, 2.3.1.9). Catalysed by acetyl-CoA C-acetyltransferase: EUU25_02520, EUU25_06495, EUU25_08400, EUU25_08570, EUU25_11490, EUU25_11515, EUU25_14950, EUU25_15710.
- [Dihydrolipoyllysine-residue (2-methylpropanoyl)transferase] S-(2-methylpropanoyl)dihydrolipoyllysine => 2-Methylpropanoyl-CoA + Enzyme N6-(dihydrolipoyl)lysine. 2-Methylpropanoyl-CoA + Enzyme N6-(dihydrolipoyl)lysine <=> CoA + [Dihydrolipoyllysine-residue (2-methylpropanoyl)transferase] S-(2-methylpropanoyl)dihydrolipoyllysine (R02662, EC 2.3.1.168). Catalysed by 2-oxoisovalerate dehydrogenase E2 component (dihydrolipoyl transacylase): EUU25_04450.
- 2-Methylpropanoyl-CoA => 2-Methylprop-2-enoyl-CoA. 2-Methylpropanoyl-CoA + Acceptor <=> 2-Methylprop-2-enoyl-CoA + Reduced acceptor (R02661, EC 1.3.8.7). Catalysed by acyl-CoA dehydrogenase: EUU25_02725, EUU25_06480, EUU25_08385, EUU25_13710, EUU25_13720.
- 2-Methylprop-2-enoyl-CoA => (S)-3-Hydroxyisobutyryl-CoA. 2-Methylprop-2-enoyl-CoA + H2O <=> (S)-3-Hydroxyisobutyryl-CoA (R04224, EC 4.2.1.17). Catalysed by enoyl-CoA hydratase: EUU25_01235; 3-hydroxyacyl-CoA dehydrogenase / enoyl-CoA hydratase / 3-hydroxybutyryl-CoA epimerase: EUU25_02525.
- (S)-3-Hydroxyisobutyrate <=> (S)-Methylmalonate semialdehyde. (S)-3-Hydroxyisobutyrate + NAD+ <=> (S)-Methylmalonate semialdehyde + NADH + H+ (R05066, EC 1.1.1.31). Catalysed by 3-hydroxyisobutyrate dehydrogenase: EUU25_02315, mmsB (EUU25_16160).
- (S)-Methylmalonate semialdehyde => Methylmalonate. (S)-Methylmalonate semialdehyde + NAD+ + H2O <=> Methylmalonate + NADH + H+ (R03869, EC 1.2.1.3). Catalysed by aldehyde dehydrogenase (NAD+): EUU25_02295.
- 3-Methylcrotonyl-CoA <=> 3-Hydroxyisovaleryl-CoA. 3-Hydroxyisovaleryl-CoA <=> 3-Methylcrotonyl-CoA + H2O (R04137, EC 4.2.1.17). Catalysed by enoyl-CoA hydratase: EUU25_01235; 3-hydroxyacyl-CoA dehydrogenase / enoyl-CoA hydratase / 3-hydroxybutyryl-CoA epimerase: EUU25_02525.
- Acetoacetate <=> Acetoacetyl-CoA. Succinyl-CoA + Acetoacetate <=> Succinate + Acetoacetyl-CoA (R00410, EC 2.8.3.5). Catalysed by 3-oxoacid CoA-transferase subunit A: EUU25_11245; 3-oxoacid CoA-transferase subunit B: EUU25_11225.
- L-Valine <=> 3-Methyl-2-oxobutanoic acid. L-Valine + 2-Oxoglutarate <=> 3-Methyl-2-oxobutanoic acid + L-Glutamate (R01214, EC 2.6.1.42). Catalysed by branched-chain amino acid aminotransferase: EUU25_03875, EUU25_07235.
- L-Valine <=> 3-Methyl-2-oxobutanoic acid. L-Valine + H2O + NAD+ <=> 3-Methyl-2-oxobutanoic acid + Ammonia + NADH + H+ (R01434, EC 1.4.1.9). Catalysed by leucine dehydrogenase: EUU25_03365.
- 2-Methyl-3-oxopropanoate => Propanoyl-CoA. 2-Methyl-3-oxopropanoate + CoA + NAD+ <=> Propanoyl-CoA + CO2 + NADH + H+ (R00922, EC 1.2.1.27). Catalysed by malonate-semialdehyde dehydrogenase (acetylating) / methylmalonate-semialdehyde dehydrogenase: EUU25_16155.
- L-Isoleucine <=> (S)-3-Methyl-2-oxopentanoic acid. L-Isoleucine + 2-Oxoglutarate <=> (S)-3-Methyl-2-oxopentanoic acid + L-Glutamate (R02199, EC 2.6.1.42). Catalysed by branched-chain amino acid aminotransferase: EUU25_03875, EUU25_07235.
- L-3-Aminoisobutanoate <=> (S)-Methylmalonate semialdehyde. L-Alanine + (S)-Methylmalonate semialdehyde <=> Pyruvate + L-3-Aminoisobutanoate (R04187, EC 2.6.1.18). Catalysed by beta-alanine--pyruvate transaminase: EUU25_02365.

[Modules complete in this genome]
- Propanoyl-CoA metabolism, propanoyl-CoA => succinyl-CoA (M00741)
